MapMan bin: Protein biosynthesis > translation initiation > Pre-Initiation Complex (PIC) module > eIF2 Met-tRNA binding factor activity > eIF2-GDP recycling complex (eIF2B)
Species: Brassica oleracea
Database: MapMan bin assignment (PLAZA 5.0)
Identifier: 17.4.1.2.3
Parent bin: Protein biosynthesis > translation initiation > Pre-Initiation Complex (PIC) module > eIF2 Met-tRNA binding factor activity
Child terms with annotated genes: Protein biosynthesis > translation initiation > Pre-Initiation Complex (PIC) module > eIF2 Met-tRNA binding factor activity > eIF2-GDP recycling complex (eIF2B) > component eIF2B-alpha (4); Protein biosynthesis > translation initiation > Pre-Initiation Complex (PIC) module > eIF2 Met-tRNA binding factor activity > eIF2-GDP recycling complex (eIF2B) > component eIF2B-beta (2); Protein biosynthesis > translation initiation > Pre-Initiation Complex (PIC) module > eIF2 Met-tRNA binding factor activity > eIF2-GDP recycling complex (eIF2B) > component eIF2B-gamma (2); Protein biosynthesis > translation initiation > Pre-Initiation Complex (PIC) module > eIF2 Met-tRNA binding factor activity > eIF2-GDP recycling complex (eIF2B) > component eIF2B-delta (3); Protein biosynthesis > translation initiation > Pre-Initiation Complex (PIC) module > eIF2 Met-tRNA binding factor activity > eIF2-GDP recycling complex (eIF2B) > component eIF2B-epsilon (2)

Protein biosynthesis > translation initiation > Pre-Initiation Complex (PIC) module > eIF2 Met-tRNA binding factor activity > eIF2-GDP recycling complex (eIF2B) > component eIF2B-alpha (4):
BolC6t36036H BolC6t36718H BolC2t09033H BolC6t39715H

Protein biosynthesis > translation initiation > Pre-Initiation Complex (PIC) module > eIF2 Met-tRNA binding factor activity > eIF2-GDP recycling complex (eIF2B) > component eIF2B-beta (2):
BolC1t05559H, BolC5t34655H

Protein biosynthesis > translation initiation > Pre-Initiation Complex (PIC) module > eIF2 Met-tRNA binding factor activity > eIF2-GDP recycling complex (eIF2B) > component eIF2B-gamma (2):
- BolC9t58535H
- BolC2t06957H

Protein biosynthesis > translation initiation > Pre-Initiation Complex (PIC) module > eIF2 Met-tRNA binding factor activity > eIF2-GDP recycling complex (eIF2B) > component eIF2B-delta (3):
BolC6t37044H, BolC4t26110H, BolC8t47258H

Protein biosynthesis > translation initiation > Pre-Initiation Complex (PIC) module > eIF2 Met-tRNA binding factor activity > eIF2-GDP recycling complex (eIF2B) > component eIF2B-epsilon (2):
BolC4t22972H, BolC4t27888H
